Organism: Lactuca sativa
Source: LettuceCyc enzyme list, placed on PMN pathways by enzyme name (computationally predicted pathway/genome database)

Reactions in order:
1. L-valine + 2-oxoglutarate <=> L-glutamate + 3-methyl-2-oxobutanoate (EC 2.6.1.42)
   no enzyme is linked to this step in the database
2. 3-methyl-2-oxobutanoate + coenzyme A + NAD+ => isobutanoyl-CoA + CO2 + NADH (EC 1.2.1.25)
   no enzyme is linked to this step in the database
3. isobutanoyl-CoA + an oxidized electron-transfer flavoprotein + H+ => methylacrylyl-CoA + a reduced electron-transfer flavoprotein (EC 1.3.8.5)
   no enzyme is linked to this step in the database
4. methylacrylyl-CoA + H2O => (S)-3-hydroxy-isobutanoyl-CoA (EC 4.2.1.17)
   no enzyme is linked to this step in the database
5. (S)-3-hydroxy-isobutanoyl-CoA + H2O => (S)-3-hydroxy-isobutanoate + H+ + coenzyme A (EC 3.1.2.4)
   enzyme: 3-hydroxyisobutyryl-CoA hydrolase, encoded by LSAT_1_V5_GN_5_85041, LSAT_1_V5_GN_5_84981, LSAT_1_V5_GN_5_76240, LSAT_1_V5_GN_5_51821, LSAT_1_V5_GN_5_84180, LSAT_1_V5_GN_5_100220, LSAT_1_V5_GN_7_54661, LSAT_1_V5_GN_7_10920, LSAT_1_V5_GN_3_129500, LSAT_1_V5_GN_8_159361, LSAT_1_V5_GN_8_94761
6. (S)-3-hydroxy-isobutanoate + NAD+ => H+ + NADH + (S)-methylmalonate-semialdehyde (EC 1.1.1.31)
   enzyme: 3-hydroxyisobutyrate dehydrogenase, encoded by LSAT_1_V5_GN_5_159560
7. (S)-methylmalonate-semialdehyde + coenzyme A + NAD+ + H2O => propanoyl-CoA + hydrogen carbonate + NADH + H+ (EC 1.2.1.27)
   enzyme: methylmalonate-semialdehyde dehydrogenase, encoded by LSAT_1_V5_GN_5_110441, LSAT_1_V5_GN_7_83520, LSAT_1_V5_GN_8_32680
8. L-glutamate + (S)-methylmalonate-semialdehyde <=> 2-oxoglutarate + (S)-3-amino-2-methylpropanoate (EC 2.6.1.22)
   no enzyme is linked to this step in the database
   follows step 6

Genes (15): LSAT_1_V5_GN_5_85041, LSAT_1_V5_GN_5_84981, LSAT_1_V5_GN_5_76240, LSAT_1_V5_GN_5_51821, LSAT_1_V5_GN_5_84180, LSAT_1_V5_GN_5_100220, LSAT_1_V5_GN_7_54661, LSAT_1_V5_GN_7_10920, LSAT_1_V5_GN_3_129500, LSAT_1_V5_GN_8_159361, LSAT_1_V5_GN_8_94761, LSAT_1_V5_GN_5_159560, LSAT_1_V5_GN_5_110441, LSAT_1_V5_GN_7_83520, LSAT_1_V5_GN_8_32680

The pathway described above is: L-valine degradation I

Identifier: VALDEG-PWY
Pathway class: L-valine Degradation
Linked pathways: 3-methyl-2-oxobutanoate -> phosphopantothenate biosynthesis I
Evidence in the reference record: computational

Summary (from the reference record of this pathway):
In plants the branched-chain amino acids, leucine, isoleucine and valine, can be broken down. The end products of the catabolic pathways, acetyl-CoA, propionyl-CoA and acetoacetate, enter the TCA cycle to generate energy. The branched-chain amino acids promote their own degradations, but only during seed germination, senescence, or under sugar starvation. It suggests the degradation pathways provide alternative carbon sources for the plant during severe conditions. In addition, the branched-chain amino acids and their derived alpha-keto acids are cytotoxic. Thus the degradation pathways may be an important detoxification mechanism to prevent their build-up. Degradation of the three branched-chain amino acids shares the same enzymes for the initial steps. All the Arabidopsis enzymes for leucine degradation have been detected in mitochondria[PMID 14764908], suggesting a mitochondrial location of the pathway. A few later step enzymes for isoleucine and valine degradation were not detected in this organelle. Rather, they were found in peroxisomes. It is possible that the degradation of isoleucine and valine spans mitochondria and peroxisomes in Arabidopsis[PMID 14764908]. In some other plants including mung bean and sunflower, isolated peroxisomes can convert labeled branched-chain amino acids to propionyl- and acetyl-CoAs. It indicates peroxisomes could be the sole location of branched-chain amino acid degradation pathways in certain species[PMID 16666252, 16667190].
